Carbohydrate-active enzymes of one genome, by CAZy family (locus or protein name [GenBank protein]).
Glycoside Hydrolases (GH) in 30 proteins; GlycosylTransferases (GT) in 101 proteins; Carbohydrate Esterases (CE) in 4 proteins; Carbohydrate-Binding Modules (CBM) in 7 proteins

GH3 (1): NSP_24550 [AHJ28785.1]
GH13 (5): NSP_17870 [AHJ28121.1]; NSP_21370 [AHJ28469.1]; NSP_33020 [AHJ29627.1]; NSP_39450 [AHJ30247.1]; NSP_41870 [AHJ30487.1]
GH18 (1): NSP_27190 (fragment) [AHJ29047.1]
GH23 (1): NSP_51580 [AHJ31446.1]
GH31 (1): NSP_34660 [AHJ29790.1]
GH38 (1): NSP_26570 [AHJ28985.1]
GH57 (3): NSP_6410 (fragment) [AHJ26989.1]; NSP_7690 (fragment) [AHJ27117.1]; NSP_24760 [AHJ28805.1]
GH65 (1): NSP_48160 [AHJ31108.1]
GH77 (1): NSP_9760 [AHJ27319.1]
GH100 (2): NSP_44640 [AHJ30761.1]; NSP_44650 [AHJ30762.1]
GH102 (1): NSP_31710 [AHJ29497.1]
GH104 (1): NSP_44550 [AHJ30752.1]
GH116 (1): NSP_7870 [AHJ27135.1]
GH133 (1): NSP_12000 [AHJ27540.1]
GH176 (2): NSP_26000 [AHJ28928.1]; NSP_44290 [AHJ30726.1]
GHnc (2): NSP_47000 [AHJ30991.1]; NSP_49030 [AHJ31195.1]
GT2 (30): NSP_5680 [AHJ26918.1]; NSP_14800 [AHJ27814.1]; NSP_3250 [AHJ26677.1]; NSP_1750 [AHJ26531.1]; NSP_1790 [AHJ26535.1]; NSP_1800 [AHJ26536.1]; NSP_8680 [AHJ27213.1]; NSP_8830 [AHJ27228.1]; NSP_9430 (fragment) [AHJ27286.1]; NSP_10900 [AHJ27432.1]; NSP_12950 [AHJ27635.1]; NSP_13820 [AHJ27722.1]; NSP_14640 [AHJ27799.1]; NSP_16400 [AHJ27974.1]; NSP_23090 [AHJ28640.1]; NSP_23160 [AHJ28647.1]; NSP_24520 [AHJ28782.1]; NSP_30530 [AHJ29380.1]; NSP_34600 [AHJ29784.1]; NSP_38020 [AHJ30105.1]; NSP_39100 [AHJ30213.1]; NSP_43300 [AHJ30627.1]; NSP_46400 [AHJ30932.1]; NSP_51500 [AHJ31438.1]; NSP_13840 (fragment) [AHJ27724.1]; NSP_21500 (short fragment) [AHJ28482.1]; NSP_30510 (fragment) [AHJ29378.1]; NSP_37990 [AHJ30102.1]; NSP_38010 [AHJ30104.1]; NSP_42710 [AHJ30569.1]
GT4 (46): NSP_41960 [AHJ30496.1]; NSP_8740 [AHJ27219.1]; NSP_32300 [AHJ29556.1]; NSP_30590 [AHJ29386.1]; NSP_1730 [AHJ26529.1]; NSP_6110 [AHJ26960.1]; NSP_6360 [AHJ26984.1]; NSP_8510 [AHJ27196.1]; NSP_13830 [AHJ27723.1]; NSP_14820 [AHJ27816.1]; NSP_14830 [AHJ27817.1]; NSP_17160 [AHJ28050.1]; NSP_18540 [AHJ28187.1]; NSP_23110 [AHJ28642.1]; NSP_23130 [AHJ28644.1]; NSP_23150 [AHJ28646.1]; NSP_23210 [AHJ28652.1]; NSP_23360 [AHJ28667.1]; NSP_23670 (fragment) [AHJ28698.1]; NSP_24000 [AHJ28731.1]; NSP_24010 [AHJ28732.1]; NSP_24720 [AHJ28801.1]; NSP_29610 [AHJ29288.1]; NSP_30520 [AHJ29379.1]; NSP_32420 [AHJ29567.1]; NSP_33310 [AHJ29655.1]; NSP_37980 [AHJ30101.1]; NSP_41940 [AHJ30494.1]; NSP_41970 [AHJ30497.1]; NSP_44060 [AHJ30703.1]; NSP_45240 [AHJ30820.1]; NSP_46440 [AHJ30936.1]; NSP_48150 [AHJ31107.1]; NSP_50080 [AHJ31297.1]; NSP_50090 [AHJ31298.1]; NSP_50100 [AHJ31299.1]; NSP_50790 [AHJ31368.1]; NSP_51490 [AHJ31437.1]; NSP_52470 [AHJ31535.1]; NSP_53280 [AHJ31616.1]; NSP_53470 [AHJ31635.1]; NSP_23250 [AHJ28656.1]; NSP_30540 [AHJ29381.1]; NSP_49990 (fragment) [AHJ31288.1]; NSP_50180 [AHJ31307.1]; NSP_50590 (fragment) [AHJ31348.1]
GT4+GT2 (1): NSP_13800 [AHJ27720.1]
GT5 (1): NSP_4520 [AHJ26802.1]
GT9 (1): NSP_19990 [AHJ28332.1]
GT19 (1): NSP_43970 [AHJ30694.1]
GT26 (1): NSP_11730 [AHJ27514.1]
GT28 (1): NSP_38950 [AHJ30198.1]
GT35 (1): NSP_50680 [AHJ31357.1]
GT39 (1): NSP_12560 [AHJ27596.1]
GT41 (2): NSP_18550 [AHJ28188.1]; NSP_18570 [AHJ28190.1]
GT51 (3): NSP_52290 [AHJ31517.1]; NSP_46060 [AHJ30899.1]; NSP_770 [AHJ26434.1]
GT83 (1): NSP_45020 [AHJ30798.1]
GT119 (2): NSP_35940 [AHJ29905.1]; NSP_23950 [AHJ28726.1]
GT121 (2): NSP_47350 [AHJ31026.1]; NSP_33430 [AHJ29667.1]
GTnc (6): NSP_46420 [AHJ30934.1]; NSP_1100 [AHJ26467.1]; NSP_47560 [AHJ31047.1]; NSP_23200 [AHJ28651.1]; NSP_50170 [AHJ31306.1]; NSP_51470 [AHJ31435.1]
CE4 (2): NSP_2930 [AHJ26648.1]; NSP_10500 [AHJ27392.1]
CE9 (1): NSP_25150 [AHJ28844.1]
CE11 (1): NSP_44000 [AHJ30697.1]
CBM48+GH13 (5): NSP_12230 [AHJ27563.1]; NSP_38620 (fragment) [AHJ30165.1]; NSP_41880 [AHJ30488.1]; NSP_41890 [AHJ30489.1]; NSP_2800 [AHJ26635.1]
CBM50 (2): NSP_20040 [AHJ28337.1]; NSP_35880 [AHJ29899.1]

Name of this entry: Nodularia spumigena CCY9414.